EMBL GEMs Prochlorococcus marinus subsp marinus str CCMP1375 CCMP1375 SS120: Histidine metabolism
Organism: Prochlorococcus marinus subsp marinus str CCMP1375 CCMP1375 SS120
10 reactions and 10 genes.
The model file names no subsystems; reactions are grouped by the subsystem or pathway that their identifiers have in BiGG, VMH, KEGG or MetaCyc, so a group may be only a fragment of its pathway.

reaction | equation | compartment | EC | gene rule | PMID
Phosphoribosylpyrophosphate synthetase | ATP + Alpha-D-Ribose 5-phosphate ⇌ AMP + H+ + 5-Phospho-alpha-D-ribose 1-diphosphate | cytosol | 2.7.6.1 | NP_875510.1 | -
ATP phosphoribosyltransferase | ATP + 5-Phospho-alpha-D-ribose 1-diphosphate → Diphosphate + 1-(5-Phosphoribosyl)-ATP | cytosol | 2.4.2.17 | NP_874955.1 | -
Phosphoribosyl-ATP pyrophosphatase | H2O + 1-(5-Phosphoribosyl)-ATP → H+ + Diphosphate + 1-(5-Phosphoribosyl)-AMP | cytosol | 3.6.1.31 | NP_874975.1 | -
Phosphoribosyl-AMP cyclohydrolase | H2O + 1-(5-Phosphoribosyl)-AMP → 1-(5-Phosphoribosyl)-5-[(5-phosphoribosylamino)methylideneamino]imidazole-4-carboxamide | cytosol | 3.5.4.19 | NP_874975.1 | -
1-(5-phosphoribosyl)-5-[(5-phosphoribosylamino)methylideneamino)imidazole-4-carboxamide isomerase | 1-(5-Phosphoribosyl)-5-[(5-phosphoribosylamino)methylideneamino]imidazole-4-carboxamide ⇌ 5-[(5-phospho-1-deoxyribulos-1-ylamino)methylideneamino]-1-(5-phosphoribosyl)imidazole-4-carboxamide | cytosol | 5.3.1.16 | NP_875264.1 | -
Imidazole-glycerol-3-phosphate synthase | L-Glutamine + 5-[(5-phospho-1-deoxyribulos-1-ylamino)methylideneamino]-1-(5-phosphoribosyl)imidazole-4-carboxamide → 5-Amino-1-(5-Phospho-D-ribosyl)imidazole-4-carboxamide + D-erythro-1-(Imidazol-4-yl)glycerol 3-phosphate + L-Glutamate + H+ | cytosol | 4.1.3.- | NP_874820.1 or NP_875532.1 or (NP_874820.1 and NP_875532.1) | -
Imidazoleglycerol-phosphate dehydratase | D-erythro-1-(Imidazol-4-yl)glycerol 3-phosphate → H2O + 3-(Imidazol-4-yl)-2-oxopropyl phosphate | cytosol | 4.2.1.19 | NP_874707.1 | -
Histidinol-phosphate transaminase | L-Glutamate + 3-(Imidazol-4-yl)-2-oxopropyl phosphate → 2-Oxoglutarate + L-Histidinol phosphate | cytosol | 2.6.1.9 | NP_874605.1 | -
Histidinol-phosphatase | H2O + L-Histidinol phosphate → L-Histidinol + Phosphate | cytosol | 3.1.3.15 | NP_874509.1 | -
Histidinol dehydrogenase | H2O + L-Histidinol + 2 NAD+ → 3 H+ + L-Histidine + 2 NADH | cytosol | 1.1.1.23 | NP_876034.1 | -